One subsystem of 1802.11 (emmamglass/ProbioticsAndWomensHealth), a genome-scale metabolic model of Mycobacterium farcinogenes: 37 reactions.
The model file names no subsystems; reactions are grouped by the subsystem or pathway that their identifiers have in BiGG, VMH, KEGG or MetaCyc, so a group may be only a fragment of its pathway.

- Citrulline [extracellular] ⇌ Citrulline [cytosol]. TRANS-RXN-227.cm, no gene assigned.
- PAN [extracellular] ⇌ PAN [cytosol]. Pantothenate transport via diffusion (extracellular to periplasm), no gene assigned.
- Sulfite [extracellular] + 3 methymenaquinol 7 [extracellular] ⇌ 3 methylmenaquinone 7 [cytosol] + 3 H2O [cytosol] + H2S [cytosol]. Sulfite Reductase (methylmenaquinone), no gene assigned.
- Tetrathionate [extracellular] + methymenaquinol 7 [extracellular] ⇌ 2 H2S2O3 [cytosol] + methylmenaquinone 7 [cytosol]. Tetrathionate Reductase, no gene assigned.
- Pyridoxol [extracellular] ⇌ Pyridoxol [cytosol]. Vitamin B6 Transport (Plasma Membrane), no gene assigned.
- H2O [extracellular] + Thyminose [extracellular] + ATP [cytosol] → ADP [cytosol] + Phosphate [cytosol] + H+ [cytosol] + Thyminose [cytosol]. Monosaccharide-Transporting Atpase (EC 3.6.3.17), no gene assigned.
- Riboflavin [extracellular] ⇌ Riboflavin [cytosol]. Riboflavin permease, no gene assigned.
- 2 NADPH [cytosol] + O2 [cytosol] + 14 H+ [cytosol] → 12 H+ [extracellular] + 2 H2O [extracellular] + 2 NADP [cytosol]. Light_rxn_1, no gene assigned.
- Ca2+ [extracellular] + H2O [extracellular] + ATP [cytosol] ⇌ Ca2+ [cytosol] + ADP [cytosol] + Phosphate [cytosol] + H+ [cytosol]. calcium efflux  via ABC system (EC 3.6.3.-, 3.6.3.8, 7.2.2.h), no gene assigned.
- H+ [extracellular] + Sulfite [extracellular] ⇌ H+ [cytosol] + Sulfite [cytosol]. sulfate transport exchange via proton symport, no gene assigned.
- Co2+ [extracellular] + H2O [extracellular] + ATP [cytosol] ⇌ ADP [cytosol] + Phosphate [cytosol] + H+ [cytosol] + Co2+ [cytosol]. Rxnbwi-115367.Ce, no gene assigned.
- Mg [extracellular] + H2O [extracellular] + ATP [cytosol] → ADP [cytosol] + Phosphate [cytosol] + H+ [cytosol] + Mg [cytosol]. Mg2+-Importing Atpase (EC 3.6.3.2, 7.2.2.m), no gene assigned.
- 2 L-Methionine [extracellular] + 2 H+ [extracellular] ⇌ 2 L-Methionine [cytosol] + 2 H+ [cytosol]. Cotransport of L-methionine and H+, no gene assigned.
- 3 ADP [cytosol] + 3 Phosphate [extracellular] + 14 H+ [extracellular] ⇌ 3 H2O [cytosol] + 3 ATP [cytosol] + 11 H+ [cytosol]. Light_rxn_2, no gene assigned.
- Mn2+ [extracellular] + H2O [extracellular] + ATP [cytosol] ⇌ Mn2+ [cytosol] + ADP [cytosol] + Phosphate [cytosol] + H+ [cytosol]. Abc-Type Manganese Permease Complex (EC 3.6.3.35, 3.A.1.15.-, 7.2.2.c), no gene assigned.
- 2 Cl- [extracellular] + H+ [extracellular] ⇌ H+ [cytosol] + 2 Cl- [cytosol]. Chloride/Proton Antiport, no gene assigned.
- Thiamin [extracellular] + H2O [extracellular] + ATP [cytosol] → ADP [cytosol] + Phosphate [cytosol] + H+ [cytosol] + Thiamin [cytosol]. Thiamine Transport Via Abc System (EC 7.6.2.p), no gene assigned.
- 2 H+ [extracellular] + 2 L-Leucine [extracellular] ⇌ 2 H+ [cytosol] + 2 L-Leucine [cytosol]. Cotransport of L-leucine and H+, no gene assigned.
- L-Tryptophan [extracellular] + H2O [extracellular] + ATP [cytosol] → ADP [cytosol] + Phosphate [cytosol] + L-Tryptophan [cytosol] + H+ [cytosol]. Nonpolar-Amino-Acid-Transporting Atpase (EC 3.6.3.22), no gene assigned.
- Sulfate [extracellular] + 2 Na+ [extracellular] ⇌ Sulfate [cytosol] + 2 Na+ [cytosol]. sulfate transport via sodium symport, no gene assigned.
- L-Tyrosine [extracellular] + H2O [extracellular] + ATP [cytosol] → ADP [cytosol] + Phosphate [cytosol] + H+ [cytosol] + L-Tyrosine [cytosol]. ATP phosphohydrolase (polar-amino-acid-importing) (EC 3.6.3.21), no gene assigned.
- BIOT [extracellular] + H2O [extracellular] + ATP [cytosol] → ADP [cytosol] + Phosphate [cytosol] + H+ [cytosol] + BIOT [cytosol]. Biotin ABC transporter, no gene assigned.
- L-Valine [extracellular] + H2O [extracellular] + ATP [cytosol] → ADP [cytosol] + Phosphate [cytosol] + H+ [cytosol] + L-Valine [cytosol]. Nonpolar-Amino-Acid-Transporting Atpase (EC 3.6.3.22), no gene assigned.
- Oxaloacetate [extracellular] + H+ [extracellular] + Citrate [extracellular] ⇌ Oxaloacetate [cytosol] + H+ [cytosol] + Citrate [cytosol]. JM_Cre_733, no gene assigned.
- 2 L-Phenylalanine [extracellular] + 2 H+ [extracellular] ⇌ 2 L-Phenylalanine [cytosol] + 2 H+ [cytosol]. Cotransport of L-phenylalanine and H+, no gene assigned.
- L-Proline [extracellular] + H2O [extracellular] + ATP [cytosol] → ADP [cytosol] + Phosphate [cytosol] + H+ [cytosol] + L-Proline [cytosol]. Nonpolar-Amino-Acid-Transporting Atpase (EC 3.6.3.22), no gene assigned.
- 2 L-Alanine [extracellular] + 2 H+ [extracellular] ⇌ 2 L-Alanine [cytosol] + 2 H+ [cytosol]. Cotransport of L-alanine and H+, no gene assigned.
- 2 H+ [extracellular] + 2 L-Cysteine [extracellular] ⇌ 2 H+ [cytosol] + 2 L-Cysteine [cytosol]. Cotransport of L-cysteine and H+, no gene assigned.
- 2 L-Serine [extracellular] + 2 H+ [extracellular] ⇌ 2 L-Serine [cytosol] + 2 H+ [cytosol]. Cotransport of L-serine and H+, no gene assigned.
- L-Threonine [extracellular] ⇌ L-Threonine [cytosol]. L-threonine transport via diffusion (extracellular to periplasm), no gene assigned.
- L-Glutamate [extracellular] + L-Aspartate [extracellular] ⇌ L-Glutamate [cytosol] + L-Aspartate [cytosol]. aspartate-glutamate peroxisomal shuttle, no gene assigned.
- L-Arginine [extracellular] + L-Glutamine [extracellular] ⇌ L-Arginine [cytosol] + L-Glutamine [cytosol]. sodium independent glutamine/arginine exchange, no gene assigned.
- L-Lysine [extracellular] + H+ [extracellular] ⇌ L-Lysine [cytosol] + H+ [cytosol]. L-Lysine Transport Out Via Proton Antiport Reversible, no gene assigned.
- 2 Glycine [extracellular] + 2 H+ [extracellular] ⇌ 2 Glycine [cytosol] + 2 H+ [cytosol]. Cotransport of L-glycine and H+, no gene assigned.
- L-Isoleucine [extracellular] + Na+ [extracellular] ⇌ L-Isoleucine [cytosol] + Na+ [cytosol]. L-Isoleucine Transport In Via Sodium Symport, no gene assigned.
- 2 H+ [extracellular] + 2 L-Histidine [extracellular] ⇌ 2 H+ [cytosol] + 2 L-Histidine [cytosol]. Cotransport of L-histidine and H+, no gene assigned.
- H+ [extracellular] + L-Asparagine [extracellular] ⇌ H+ [cytosol] + L-Asparagine [cytosol]. Trans-Rxnbwi-115637.Ce.Maizeexp.Asn_Asn, no gene assigned.

Subsystem: Transport